Teichoic acid biosynthesis - Xenorhabdus bovienii CS03
KEGG pathway xbv00552
Organism: Xenorhabdus bovienii CS03 (Prokaryotes > Bacteria > Enterobacteria > Xenorhabdus)
Genes are placed on KEGG's reference pathway by orthology. The organism may not use every step.
Class: Metabolism > Glycan biosynthesis and metabolism

Teichoic acids (TAs) are a class of cell surface glycopolymers found in the cell wall of Gram-positive bacteria. They are anionic polymers consisting of glycerol phosphate (GroP) or ribitol phosphate (RboP) repeat units linked by phosphodiester bonds. There are two types of teichoic acids: wall teichoic acid (WTA), which is attached to peptidoglycan by a disaccharide linkage unit, and lipoteichoic acid (LTA), which is attached to the plasma membrane by the Glc-DAG anchor. The repat units of both WTA and LTA may further be modified by glycosyl residues and/or D-alanine esters, generating structural variations.

[Reactions]
- di-trans,poly-cis-Undecaprenyl diphosphate => di-trans,poly-cis-Undecaprenyl phosphate. di-trans,poly-cis-Undecaprenyl diphosphate + H2O <=> di-trans,poly-cis-Undecaprenyl phosphate + Orthophosphate (R05627, EC 3.6.1.27). Catalysed by undecaprenyl-diphosphatase: ybjG (XBW1_3365).
- UDP-N-acetyl-D-glucosamine + di-trans,poly-cis-Undecaprenyl phosphate => N-Acetyl-alpha-D-glucosaminyl-diphospho-ditrans,octacis-undecaprenol. UDP-N-acetyl-D-glucosamine + di-trans,poly-cis-Undecaprenyl phosphate <=> N-Acetyl-alpha-D-glucosaminyl-diphospho-ditrans,octacis-undecaprenol + UMP (R12859, EC 2.7.8.33). Catalysed by UDP-GlcNAc:undecaprenyl-phosphate/decaprenyl-phosphate GlcNAc-1-phosphate transferase: wecA (XBW1_4534).

[Compounds on the reference map, across all species]
UDP-N-acetyl-alpha-D-glucosamine; Choline; D-Alanine; CDP-choline; Phosphatidylglycerol; CDP-glycerol; Choline phosphate; 1,2-Diacyl-sn-glycerol; CDP-ribitol; di-trans,poly-cis-Undecaprenyl diphosphate; UDP-2-acetamido-4-dehydro-2,6-dideoxyglucose; di-trans,poly-cis-Undecaprenyl phosphate; N-Acetyl-beta-D-mannosaminyl-(1->4)-N-acetyl-alpha-D-glucosaminyl-diphospho-ditrans,octacis-undecaprenol; UDP-D-glucose; UDP-D-galactose; UDP-N-acetyl-D-glucosamine; UDP-N-acetyl-D-galactosamine; UDP-N-acetyl-D-mannosamine; beta-GlcNAc-P-undecaprenol; N-Acetyl-alpha-D-glucosaminyl-diphospho-ditrans,octacis-undecaprenol; 4-O-[(2R)-1-Glycerophospho]-N-acetyl-beta-D-mannosaminyl-(1->4)-N-acetyl-alpha-D-glucosaminyl-diphospho-ditrans,octacis-undecaprenol; PolyGroP-WTA; alpha-Glycosylated WTA; Und-PP-GlcNAc-ManNAc-GroP-RboP; PolyRboP-WTA; beta-Glycosylated WTA; (Ala)1 (Glc)1 (GlcNAc)1 (Gro)1 (ManNAc)1 (Rib-ol)2 (*)1 (P)3 (PP-Und)1; (GlcNAc)1 (Gro)2 (ManNAc)1 (P)2 (PP-Und)1; (GlcNAc)1 (Gro)2 (ManNAc)1 (Rib-ol)1 (*)1 (P)3 (PP-Und)1; alpha-O-GlcNAcylated WTA; (Ala)1 (GlcNAc)2 (Gro)2 (ManNAc)1 (Rib-ol)1 (*)1 (P)3 (PP-Und)1; beta-O-GlcNAcylated WTA; (Ala)1 (GlcNAc)2 (Gro)2 (ManNAc)1 (Rib-ol)1 (*)1 (P)3 (PP-Und)1; (GlcNAc)2 (Gro)2 (ManNAc)1 (Rib-ol)1 (*)1 (P)3 (PP-Und)1; (Ala)1 (GlcNAc)2 (Gro)2 (ManNAc)1 (Rib-ol)1 (*)1 (P)3 (PP-Und)1; (Ala)1 (Glc)1 (GlcNAc)1 (Gro)2 (ManNAc)1 (*)1 (P)2 (PP-Und)1; beta-Glc-DAG; Glc2-DAG; GroP-Glc2DAG; Polyglycerolphosphate lipoteichoic acid; (DAG)1 (Glc)2 (GlcNAc)1 (Gro)2 (*)1 (P)2; (Ala)1 (DAG)1 (Glc)2 (GlcNAc)1 (Gro)2 (*)1 (P)2; alpha-Glc-DAG; GalGlc-DAG; GroP-Gal-Glc-DAG; Polyglycerolphosphate lipoteichoic acid; Und-P-Gal; (DAG)1 (Gal)2 (Glc)1 (Gro)2 (*)1 (P)2; (Ala)1 (DAG)1 (Gal)2 (Glc)1 (Gro)2 (*)1 (P)2; UDP-AATGal; (FucNAc4N)1 (PP-Und)1; (FucNAc4N)1 (Glc)1 (PP-Und)1; (FucNAc4N)1 (Glc)1 (Rib-ol)1 (P)1 (PP-Und)1; (FucNAc4N)1 (GalNAc)1 (Glc)1 (Rib-ol)1 (P)1 (PP-Und)1; (FucNAc4N)1 (GalNAc)2 (Glc)1 (Rib-ol)1 (P)1 (PP-Und)1; (Cho)1 (FucNAc4N)1 (GalNAc)2 (Glc)1 (Rib-ol)1 (P)2 (PP-Und)1; (Cho)2 (FucNAc4N)1 (GalNAc)2 (Glc)1 (Rib-ol)1 (P)3 (PP-Und)1; (Cho)4 (FucNAc4N)2 (GalNAc)4 (Glc)2 (Rib-ol)2 (*)1 (P)6 (PP-Und)1; (Cho)4 (DAG)1 (FucNAc4N)2 (GalNAc)4 (Glc)3 (Rib-ol)2 (*)1 (P)6

[Related pathways]
- Glycerolipid metabolism; Terpenoid backbone biosynthesis
